One subsystem of Chlorella Ohadii GEM (fayazsoleymani/c_ohadii_GEM), a genome-scale metabolic model of Chlorella ohadii: 3 reactions and 3 genes.

reaction | equation | compartment | EC | gene rule | PMID
imidazole-glycerol-phosphate synthase;imidazole glycerol phosphate synthase | phosphoribulosylformimino-AICAR-phosphate + L-glutamine → D-erythro-1-(imidazol-4-yl)-glycerol 3-phosphate + H+ + L-glutamate + 5-amino-1-(5-phospho-D-ribosyl)imidazole-4-carboxamide | chloroplast | 4.3.2.10 | KAI7840722.1 | -
N-acetylneuraminate-9-phosphate phosphatase | N-acetyl-beta-neuraminate 9-phosphate + H2O → N-acetyl-beta-neuraminate + phosphate | cytoplasm | 3.1.3.29 | KAI7844832.1 | -
methylthioalkylmalate dehydrogenase | NAD+ + 3-[(5'-methylsulfanyl)pentyl]malate → CO2 + NADH + 8-(methylsulfanyl)-2-oxooctanoate | mitochondrion | 1.1.1.85 | KAI7839151.1 | -

Subsystem: heme b biosynthesis I (aerobic)